L-homocysteine biosynthesis in Prosthecobacter gellanilyticus

Class: Amino-acid biosynthesis. Proteins placed by automatic annotation (unreviewed entries).

Sub-pathway: L-homocysteine from S-adenosyl-L-homocysteine
Step 1 of 1: adenosylhomocysteinase (EC 3.13.2.1). Genes: ahcY (BGE01nite_01740, A0A512M2B9)
  S-adenosyl-L-homocysteine + H2O = L-homocysteine + adenosine [RHEA:21708]
